A KEGG organism pathway
Organism: Bordetella bronchiseptica S798 (Prokaryotes > Bacteria > Betaproteobacteria > Bordetella)
Projected from a reference pathway through KEGG orthologs, so not all of it need apply to this organism.

## Reaction sequence 1
Step 1: Phosphatidate => CDP-diacylglycerol. CTP + Phosphatidate <=> Diphosphate + CDP-diacylglycerol (R01799, EC 2.7.7.41). Catalysed by phosphatidate cytidylyltransferase: cdsA (BBS798_2440).
Step 2: CDP-diacylglycerol => Phosphatidylserine. CDP-diacylglycerol + L-Serine <=> CMP + Phosphatidylserine (R01800, EC 2.7.8.8). Catalysed by CDP-diacylglycerol---serine O-phosphatidyltransferase: pssA (BBS798_3664).
Step 3: Phosphatidylserine => Phosphatidylethanolamine. Phosphatidylserine <=> Phosphatidylethanolamine + CO2 (R02055, EC 4.1.1.65). Catalysed by phosphatidylserine decarboxylase: psd (BBS798_2723).

## Further reactions
  1,2-Diacyl-sn-glycerol => Phosphatidate. ATP + 1,2-Diacyl-sn-glycerol <=> ADP + Phosphatidate (R02240, EC 2.7.1.107). Catalysed by diacylglycerol kinase (ATP): dgkA (BBS798_0931).
  Phosphatidylcholine => Choline phosphate + 1,2-Diacyl-sn-glycerol. Phosphatidylcholine + H2O <=> 1,2-Diacyl-sn-glycerol + Choline phosphate (R01312, EC 3.1.4.3). Catalysed by phospholipase C: BBS798_3238.
  sn-Glycero-3-phosphocholine => sn-Glycerol 3-phosphate + Choline. sn-Glycero-3-phosphocholine + H2O <=> Choline + sn-Glycerol 3-phosphate (R01030, EC 3.1.4.46). Catalysed by glycerophosphoryl diester phosphodiesterase: ugpQ (BBS798_2838).
  sn-Glycerol 3-phosphate <=> Glycerone phosphate. sn-Glycerol 3-phosphate + NAD+ <=> Glycerone phosphate + NADH + H+ (R00842, EC 1.1.1.94). Catalysed by glycerol-3-phosphate dehydrogenase (NAD(P)+): gpsA (BBS798_0289).
  1-Acyl-sn-glycerol 3-phosphate => Phosphatidate. Phosphatidate + CoA <=> 1-Acyl-sn-glycerol 3-phosphate + Acyl-CoA (R02241, EC 2.3.1.51). Catalysed by 1-acyl-sn-glycerol-3-phosphate acyltransferase: BBS798_3885, BBS798_4178.
  sn-Glycerol 3-phosphate <=> Glycerone phosphate. sn-Glycerol 3-phosphate + NADP+ <=> Glycerone phosphate + NADPH + H+ (R00844, EC 1.1.1.94). Catalysed by glycerol-3-phosphate dehydrogenase (NAD(P)+): gpsA.
  sn-Glycerol 3-phosphate <=> Glycerone phosphate. sn-Glycerol 3-phosphate + FAD <=> Glycerone phosphate + FADH2 (R00848, EC 1.1.5.3). Catalysed by glycerol-3-phosphate dehydrogenase: BBS798_2890.
  sn-Glycerol 3-phosphate => 1-Acyl-sn-glycerol 3-phosphate. Acyl phosphate + sn-Glycerol 3-phosphate <=> 1-Acyl-sn-glycerol 3-phosphate + Orthophosphate (R12241, EC 2.3.1.275). Catalysed by acyl phosphate:glycerol-3-phosphate acyltransferase: BBS798_2851.
  Phosphatidylethanolamine => Ethanolamine phosphate + 1,2-Diacyl-sn-glycerol. Phosphatidylethanolamine + H2O <=> 1,2-Diacyl-sn-glycerol + Ethanolamine phosphate (R02052, EC 3.1.4.3). Catalysed by phospholipase C: BBS798_3238.
  sn-Glycero-3-phosphoethanolamine => Ethanolamine + sn-Glycerol 3-phosphate. sn-Glycero-3-phosphoethanolamine + H2O <=> Ethanolamine + sn-Glycerol 3-phosphate (R01470, EC 3.1.4.46). Catalysed by glycerophosphoryl diester phosphodiesterase: ugpQ.
  CDP-diacylglycerol => Phosphatidylglycerophosphate. CDP-diacylglycerol + sn-Glycerol 3-phosphate <=> CMP + Phosphatidylglycerophosphate (R01801, EC 2.7.8.5). Catalysed by CDP-diacylglycerol---glycerol-3-phosphate 3-phosphatidyltransferase: pgsA (BBS798_3174).
  Phosphatidylglycerophosphate => Phosphatidylglycerol. Phosphatidylglycerophosphate + H2O <=> Phosphatidylglycerol + Orthophosphate (R02029, EC 3.1.3.27). Catalysed by phosphatidylglycerophosphatase A: BBS798_0927.
  Phosphatidylglycerol => 1,2-Diacyl-sn-glycerol + 1,2-Diacyl-sn-glycerol. Phosphatidylglycerol + H2O <=> 1,2-Diacyl-sn-glycerol + sn-Glycerol 3-phosphate (R02027, EC 3.1.4.3). Catalysed by phospholipase C: BBS798_3238.
  Phosphatidylglycerol => Cardiolipin. 2 Phosphatidylglycerol <=> Cardiolipin + Glycerol (R07390, EC 2.7.8.-). Catalysed by cardiolipin synthase A/B: BBS798_1870.

Name of this pathway: Glycerophospholipid metabolism - Bordetella bronchiseptica S798
KEGG pathway bbx00564
Class: Metabolism > Lipid metabolism

## Modules complete in this genome
  Phosphatidylethanolamine (PE) biosynthesis, PA => PS => PE (M00093)
